Fe-Mo cofactor biosynthesis in Peteryoungia ipomoeae

Class: Cofactor biosynthesis. Proteins placed by automatic annotation (unreviewed entries).

Other members. Genes: FAA97_16905 (A0A4S8NU85)
